A KEGG organism pathway
Organism: Kluyveromyces lactis (Eukaryotes > Fungi > Ascomycetes > Saccharomycetes)
Genes are placed on KEGG's reference pathway by orthology. The organism may not use every step.

Interactions and regulation (reference wiring, genes placed by orthology):
* Key: -> activation, -| inhibition, => induced expression, =| repressed expression, --- binding, -+- dissociation, ..> indirect effect, -/- lost interaction, ... state change.
* KLLA0_F17523g [NCBP1] --- KLLA0_B10472g [NCBP2]; KLLA0_B06435g [UPF1]
* KLLA0_C09988g [CLP1] --- KLLA0_F13442g [PCF11]
* the complex of KLLA0_E05985g [FIP1L1] + KLLA0_C04598g [CPSF3] + KLLA0_E12013g [CPSF2] + KLLA0_C10274g [CPSF1] + KLLA0_F08129g [CPSF4] --- the complex of KLLA0_E07085g [PFS2] + KLLA0_E18063g [WDR82] + KLLA0_C12837g [MPE1] + KLLA0_F12496g [PPP1C]/KLLA0_B01111g [PPP1C] + KLLA0_D18689g [REF2] + KLLA0_D19514g [SSU72]
* KLLA0_C09801g [NXF] --- KLLA0_B02629g [MTR2]
* KLLA0_A03663g [SYMPK] --- the complex of KLLA0_F09383g [CSTF2]/KLLA0_F20526g [CSTF2] + KLLA0_F26290g [CSTF3]
* KLLA0_C12925g [MSI] --- KLLA0_C17600g [PABPC]/KLLA0_A05346g [PABPC]
* KLLA0_C11231g [ETF1] --- the complex of KLLA0_B06435g [UPF1] + KLLA0_D13156g [UPF2] + KLLA0_D03718g [UPF3]
* the complex of KLLA0_B06435g [UPF1] + KLLA0_D13156g [UPF2] + KLLA0_D03718g [UPF3] --- KLLA0_D17424g [ERF3]
* KLLA0_D17424g [ERF3] --- KLLA0_C17600g [PABPC]/KLLA0_A05346g [PABPC]
* KLLA0_A07799g [HBS1] --- KLLA0_A08646g [PELO]

Genes:
* KLLA0_F17523g: uncharacterized protein [K12882]
* KLLA0_B10472g: uncharacterized protein [K12883]
* KLLA0_D03718g: uncharacterized protein [K14328]
* KLLA0_A10659g: uncharacterized protein [K13025; EC 5.6.2.7]
* KLLA0_E02751g: uncharacterized protein [K12881]
* KLLA0_F15950g: uncharacterized protein [K18655; EC 5.6.2.7]
* KLLA0_C15235g: uncharacterized protein [K18723]
* KLLA0_C09801g: uncharacterized protein [K14284]
* KLLA0_B02629g: uncharacterized protein [K14543]
* KLLA0_E21935g: uncharacterized protein [K12812; EC 5.6.2.7]
* KLLA0_F10527g: uncharacterized protein [K00565; EC 2.1.1.56]
* KLLA0_D13772g: uncharacterized protein [K14396]
* KLLA0_B13255g: uncharacterized protein [K14376; EC 2.7.7.19]
* KLLA0_C09988g: uncharacterized protein [K14399; EC 2.7.1.78]
* KLLA0_F13442g: uncharacterized protein [K14400]
* KLLA0_C10274g: uncharacterized protein [K14401]
* KLLA0_E12013g: uncharacterized protein [K14402]
* KLLA0_C04598g: uncharacterized protein [K14403; EC 3.1.27.-]
* KLLA0_F08129g: uncharacterized protein [K14404]
* KLLA0_E05985g: uncharacterized protein [K14405]
* KLLA0_C12837g: uncharacterized protein [K15541]
* KLLA0_E07085g: uncharacterized protein [K15542]
* KLLA0_E18063g: uncharacterized protein [K14962]
* KLLA0_D18689g: uncharacterized protein [K15543]
* KLLA0_F12496g: uncharacterized protein [K06269; EC 3.1.3.16]
* KLLA0_B01111g: uncharacterized protein [K06269; EC 3.1.3.16]
* KLLA0_D19514g: uncharacterized protein [K15544; EC 3.1.3.16]
* KLLA0_F09383g: uncharacterized protein [K14407]
* KLLA0_F20526g: uncharacterized protein [K14407]
* KLLA0_F26290g: uncharacterized protein [K14408]
* KLLA0_A03663g: uncharacterized protein [K06100]
* KLLA0_C12925g: uncharacterized protein [K14411]
* KLLA0_C17600g: uncharacterized protein [K13126]
* KLLA0_A05346g: uncharacterized protein [K13126]
* KLLA0_C11231g: uncharacterized protein [K03265]
* KLLA0_D17424g: uncharacterized protein [K03267]
* KLLA0_B06435g: uncharacterized protein [K14326; EC 5.6.2.5, 5.6.2.3]
* KLLA0_D13156g: uncharacterized protein [K14327]
* KLLA0_F05357g: uncharacterized protein [K04382; EC 3.1.3.16]
* KLLA0_F07689g: uncharacterized protein [K03456]
* KLLA0_F09053g: uncharacterized protein [K04354]
* KLLA0_F08085g: uncharacterized protein [K11584]
* KLLA0_A07799g: uncharacterized protein [K14416]
* KLLA0_A08646g: uncharacterized protein [K06965]

The pathway described above: mRNA surveillance pathway - Kluyveromyces lactis
KEGG pathway kla03015
Class: Genetic Information Processing > Translation
